S-adenosyl-L-methionine biosynthesis in Solimonas aquatica

Class: Amino-acid biosynthesis. Proteins placed by automatic annotation (unreviewed entries).

Sub-pathway: S-adenosyl-L-methionine from L-methionine
Step 1 of 1: methionine adenosyltransferase (EC 2.5.1.6). Genes: metK (SAMN04488038_102212, A0A1H9BTE6)
  L-methionine + ATP + H2O = S-adenosyl-L-methionine + phosphate + diphosphate [RHEA:21080]
